Glycine cleavage in Phascolarctobacterium faecium JCM 30894

Genome GCF_003945365.1 (Negativicutes); 1 of 5 orthologous groups present.

- Lpd, Dihydrolipoyl dehydrogenase (COG1249; EC 1.8.1.4): PFJ30894_RS02710 (WP_125668956.1, 457 aa)
Not found in this genome: GcvP1 (COG0403), GcvP2 (COG1003), GcvT (COG0404), GcvH (COG0509)
